One subsystem of EMBL GEMs Myroides phaeus DSM 23313, a genome-scale metabolic model of Myroides phaeus DSM 23313: 81 reactions and 8 genes.
The model file names no subsystems; reactions are grouped by the subsystem or pathway that their identifiers have in BiGG, VMH, KEGG or MetaCyc, so a group may be only a fragment of its pathway.

1. 2-acyl-glycerophospho-ethanolamine acyltransferase (n-C14:1)
   2-Acyl-sn-glycero-3-phosphoethanolamine (n-C14:1) + ATP + Tetradecenoate (n-C14:1) → AMP + Phosphatidylethanolamine (ditetradec-7-enoyl, n-C14:1) + Diphosphate  (cytosol)

2. 2-acyl-glycerophospho-glycerol acyltransferase (n-C14:0)
   2-Acyl-sn-glycero-3-phosphoglycerol (n-C14:0) + ATP + Tetradecanoate (n-C14:0) → AMP + Phosphatidylglycerol (ditetradecanoyl, n-C14:0) + Diphosphate  (cytosol)

3. 2-acyl-glycerophospho-glycerol acyltransferase (n-C14:1)
   2-Acyl-sn-glycero-3-phosphoglycerol (n-C14:1) + ATP + Tetradecenoate (n-C14:1) → AMP + Phosphatidylglycerol (ditetradec-7-enoyl, n-C14:1) + Diphosphate  (cytosol)

4. 2-acyl-glycerophospho-glycerol acyltransferase (n-C16:0)
   2-Acyl-sn-glycero-3-phosphoglycerol (n-C16:0) + ATP + Hexadecanoate (n-C16:0) → AMP + Phosphatidylglycerol (dihexadecanoyl, n-C16:0) + Diphosphate  (cytosol)

5. 2-acyl-glycerophospho-glycerol acyltransferase (n-C16:1)
   2-Acyl-sn-glycero-3-phosphoglycerol (n-C16:1) + ATP + Hexadecenoate (n-C16:1) → AMP + Phosphatidylglycerol (dihexadec-9-enoyl, n-C16:1) + Diphosphate  (cytosol)

6. Acyl-(acyl carrier protein):phosphate acyltransferase (C16:1)
   H+ + Cis-hexadec-9-enoyl-[acyl-carrier protein] (n-C16:1) + Phosphate → Acyl carrier protein + Hexadecanoyl-phosphate (n-C16:1)  (cytosol)

7. Acyl-phosphate:glycerol-3-phosphate acyltransferase (C16:1)
   Glycerol 3-phosphate + Hexadecanoyl-phosphate (n-C16:1) → 1-hexadec-9-enoyl-sn-glycerol 3-phosphate + H+ + Phosphate  (cytosol)

8. 1-hexadec-7-enoyl-sn-glycerol 3-phosphate O-acyltransferase (n-C16:1), EC 2.3.1.51
   1-hexadec-9-enoyl-sn-glycerol 3-phosphate + Cis-hexadec-9-enoyl-[acyl-carrier protein] (n-C16:1) → Acyl carrier protein + 1,2-dihexadec-9-enoyl-sn-glycerol 3-phosphate  (cytosol)
   Genes: WP_090404501.1 or WP_090409938.1

9. CDP-diacylglycerol synthetase (n-C16:1), EC 2.7.7.41
   CTP + H+ + 1,2-dihexadec-9-enoyl-sn-glycerol 3-phosphate → CDP-1,2-dihexadec-9-enoylglycerol + Diphosphate  (cytosol)
   Genes: WP_090409179.1

10. Phosphatidylserine syntase (n-C16:1), EC 2.7.8.8
   CDP-1,2-dihexadec-9-enoylglycerol + L-Serine → CMP + H+ + Phosphatidylserine (dihexadec-9-enoyl, n-C16:1)  (cytosol)
   Genes: WP_090409263.1

11. Phosphatidylserine decarboxylase (n-C16:1), EC 4.1.1.65
   H+ + Phosphatidylserine (dihexadec-9-enoyl, n-C16:1) → CO2 + Phosphatidylethanolamine (dihexadec-9enoyl, n-C16:1)  (cytosol)
   Genes: WP_090407474.1

12. Lysophospholipase L2 (2-acylglycerophosphoethanolamine, n-C12:0)
   2-Acyl-sn-glycero-3-phosphoethanolamine (n-C12:0) + H2O → Dodecanoate (n-C12:0) + Sn-Glycero-3-phosphoethanolamine + H+  (cytosol)

13. 2-acyl-glycerophospho-glycerol acyltransferase (n-C12:0)
   2-Acyl-sn-glycero-3-phosphoglycerol (n-C12:0) + ATP + Dodecanoate (n-C12:0) → AMP + Phosphatidylglycerol (didodecanoyl, n-C12:0) + Diphosphate  (cytosol)

14. Glycerophosphodiester phosphodiesterase (Glycerophosphoethanolamine), EC 3.1.4.46
   Sn-Glycero-3-phosphoethanolamine + H2O → Ethanolamine + Glycerol 3-phosphate + H+  (cytosol)
   Genes: WP_090409405.1

15. Glycerol-3-phosphate acyltransferase (C12:0), EC 2.3.1.15
   Dodecanoyl-ACP (n-C12:0ACP) + Glycerol 3-phosphate → 1-dodecanoyl-sn-glycerol 3-phosphate + Acyl carrier protein  (cytosol)

16. 1-tetradecanoyl-sn-glycerol 3-phosphate O-acyltransferase (n-C12:0), EC 2.3.1.51
   1-dodecanoyl-sn-glycerol 3-phosphate + Dodecanoyl-ACP (n-C12:0ACP) → Acyl carrier protein + 1,2-didodecanoyl-sn-glycerol 3-phosphate  (cytosol)
   Genes: WP_090404501.1 or WP_090409938.1

17. CDP-diacylglycerol synthetase (n-C12:0), EC 2.7.7.41
   CTP + H+ + 1,2-didodecanoyl-sn-glycerol 3-phosphate → CDP-1,2-didodecanoylglycerol + Diphosphate  (cytosol)
   Genes: WP_090409179.1

18. Phosphatidylserine syntase (n-C12:0), EC 2.7.8.8
   CDP-1,2-didodecanoylglycerol + L-Serine → CMP + H+ + Phosphatidylserine (didodecanoyl, n-C12:0)  (cytosol)
   Genes: WP_090409263.1

19. Phosphatidylserine decarboxylase (n-C12:0), EC 4.1.1.65
   H+ + Phosphatidylserine (didodecanoyl, n-C12:0) → CO2 + Phosphatidylethanolamine (didodecanoyl, n-C12:0)  (cytosol)
   Genes: WP_090407474.1

20. Glycerol-3-phosphate acyltransferase (C14:0), EC 2.3.1.15
   Glycerol 3-phosphate + Myristoyl-ACP (n-C14:0ACP) → 1-tetradecanoyl-sn-glycerol 3-phosphate + Acyl carrier protein  (cytosol)

21. 1-tetradecanoyl-sn-glycerol 3-phosphate O-acyltransferase (n-C14:0), EC 2.3.1.51
   1-tetradecanoyl-sn-glycerol 3-phosphate + Myristoyl-ACP (n-C14:0ACP) → Acyl carrier protein + 1,2-ditetradecanoyl-sn-glycerol 3-phosphate  (cytosol)
   Genes: WP_090404501.1 or WP_090409938.1

22. CDP-diacylglycerol synthetase (n-C14:0), EC 2.7.7.41
   CTP + H+ + 1,2-ditetradecanoyl-sn-glycerol 3-phosphate → CDP-1,2-ditetradecanoylglycerol + Diphosphate  (cytosol)
   Genes: WP_090409179.1

23. Phosphatidylserine syntase (n-C14:0)
   CDP-1,2-ditetradecanoylglycerol + L-Serine → CMP + H+ + Phosphatidylserine (ditetradecanoyl, n-C14:0)  (cytosol)
   Genes: WP_090409263.1

24. Phosphatidylserine decarboxylase (n-C14:0)
   H+ + Phosphatidylserine (ditetradecanoyl, n-C14:0) → CO2 + Phosphatidylethanolamine (ditetradecanoyl, n-C14:0)  (cytosol)
   Genes: WP_090407474.1

25. Glycerol-3-phosphate acyltransferase (C14:1), EC 2.3.1.15
   Glycerol 3-phosphate + Cis-tetradec-7-enoyl-[acyl-carrier protein] (n-C14:1) → 1-tetradec-7-enoyl-sn-glycerol 3-phosphate + Acyl carrier protein  (cytosol)

26. 1-tetradec-7-enoyl-sn-glycerol 3-phosphate O-acyltransferase (n-C14:1), EC 2.3.1.51
   1-tetradec-7-enoyl-sn-glycerol 3-phosphate + Cis-tetradec-7-enoyl-[acyl-carrier protein] (n-C14:1) → Acyl carrier protein + 1,2-ditetradec-7-enoyl-sn-glycerol 3-phosphate  (cytosol)
   Genes: WP_090404501.1

27. Glycerol-3-phosphate acyltransferase (C16:0), EC 2.3.1.15
   Glycerol 3-phosphate + Palmitoyl-ACP (n-C16:0ACP) → 1-hexadecanoyl-sn-glycerol 3-phosphate + Acyl carrier protein  (cytosol)

28. 1-hexadecanoyl-sn-glycerol 3-phosphate O-acyltransferase (n-C16:0), EC 2.3.1.51
   1-hexadecanoyl-sn-glycerol 3-phosphate + Palmitoyl-ACP (n-C16:0ACP) → Acyl carrier protein + 1,2-dihexadecanoyl-sn-glycerol 3-phosphate  (cytosol)
   Genes: WP_090404501.1 or WP_090409938.1

29. CDP-diacylglycerol synthetase (n-C16:0), EC 2.7.7.41
   CTP + H+ + 1,2-dihexadecanoyl-sn-glycerol 3-phosphate → CDP-1,2-dihexadecanoylglycerol + Diphosphate  (cytosol)
   Genes: WP_090409179.1

30. Phosphatidylserine syntase (n-C16:0), EC 2.7.8.8
   CDP-1,2-dihexadecanoylglycerol + L-Serine → CMP + H+ + Phosphatidylserine (dihexadecanoyl, n-C16:0)  (cytosol)
   Genes: WP_090409263.1

31. Phosphatidylserine decarboxylase (n-C16:0), EC 4.1.1.65
   H+ + Phosphatidylserine (dihexadecanoyl, n-C16:0) → CO2 + Phosphatidylethanolamine (dihexadecanoyl, n-C16:0)  (cytosol)
   Genes: WP_090407474.1

32. Glycerol-3-phosphate acyltransferase (C18:0), EC 2.3.1.15
   Glycerol 3-phosphate + Octadecanoyl-ACP (n-C18:0ACP) → 1-octadecanoyl-sn-glycerol 3-phosphate + Acyl carrier protein  (cytosol)

33. 1-octadecanoyl-sn-glycerol 3-phosphate O-acyltransferase (n-C18:0), EC 2.3.1.51
   1-octadecanoyl-sn-glycerol 3-phosphate + Octadecanoyl-ACP (n-C18:0ACP) → Acyl carrier protein + 1,2-dioctadecanoyl-sn-glycerol 3-phosphate  (cytosol)
   Genes: WP_090404501.1 or WP_090409938.1

34. CDP-diacylglycerol synthetase (n-C18:0), EC 2.7.7.41
   CTP + H+ + 1,2-dioctadecanoyl-sn-glycerol 3-phosphate → CDP-1,2-dioctadecanoylglycerol + Diphosphate  (cytosol)
   Genes: WP_090409179.1

35. Phosphatidylserine syntase (n-C18:0), EC 2.7.8.8
   CDP-1,2-dioctadecanoylglycerol + L-Serine → CMP + H+ + Phosphatidylserine (dioctadecanoyl, n-C18:0)  (cytosol)
   Genes: WP_090409263.1

36. Phosphatidylserine decarboxylase (n-C18:0), EC 4.1.1.65
   H+ + Phosphatidylserine (dioctadecanoyl, n-C18:0) → CO2 + Phosphatidylethanolamine (dioctadecanoyl, n-C18:0)  (cytosol)
   Genes: WP_090407474.1

37. Glycerol-3-phosphate acyltransferase (C18:1), EC 2.3.1.15
   Glycerol 3-phosphate + Cis-octadec-11-enoyl-[acyl-carrier protein] (n-C18:1) → 1-octadec-11-enoyl-sn-glycerol 3-phosphate + Acyl carrier protein  (cytosol)

38. 1-octadec-7-enoyl-sn-glycerol 3-phosphate O-acyltransferase (n-C18:1), EC 2.3.1.51
   1-octadec-11-enoyl-sn-glycerol 3-phosphate + Cis-octadec-11-enoyl-[acyl-carrier protein] (n-C18:1) → Acyl carrier protein + 1,2-dioctadec-11-enoyl-sn-glycerol 3-phosphate  (cytosol)
   Genes: WP_090404501.1 or WP_090409938.1

39. CDP-diacylglycerol synthetase (n-C18:1), EC 2.7.7.41
   CTP + H+ + 1,2-dioctadec-11-enoyl-sn-glycerol 3-phosphate → CDP-1,2-dioctadec-11-enoylglycerol + Diphosphate  (cytosol)
   Genes: WP_090409179.1

40. Phosphatidylglycerol synthase (n-C18:1), EC 2.7.8.5
   CDP-1,2-dioctadec-11-enoylglycerol + Glycerol 3-phosphate → CMP + H+ + Phosphatidylglycerophosphate (dioctadec-11-enoyl, n-C18:1)  (cytosol)

41. Phosphatidylserine syntase (n-C18:1), EC 2.7.8.8
   CDP-1,2-dioctadec-11-enoylglycerol + L-Serine → CMP + H+ + Phosphatidylserine (dioctadec-11-enoyl, n-C18:1)  (cytosol)
   Genes: WP_090409263.1

42. Phosphatidylserine decarboxylase (n-C18:1), EC 4.1.1.65
   H+ + Phosphatidylserine (dioctadec-11-enoyl, n-C18:1) → CO2 + Phosphatidylethanolamine (dioctadec-11-enoyl, n-C18:1)  (cytosol)
   Genes: WP_090407474.1

43. Glycerol-3-phosphate dehydrogenase (NAD), EC 1.1.1.94
   Glycerol 3-phosphate + NAD+ ⇌ Dihydroxyacetone phosphate + H+ + NADH  (cytosol)
   Genes: WP_090404464.1

44. Lysophospholipase L2 (2-acylglycerophosphoethanolamine, n-C18:0), EC 3.1.1.5
   2-Acyl-sn-glycero-3-phosphoethanolamine (n-C18:0) + H2O → Sn-Glycero-3-phosphoethanolamine + H+ + Octadecanoate (n-C18:0)  (cytosol)

45. 2-acyl-glycerophospho-glycerol acyltransferase (n-C18:0)
   2-Acyl-sn-glycero-3-phosphoglycerol (n-C18:0) + ATP + Octadecanoate (n-C18:0) → AMP + Phosphatidylglycerol (dioctadecanoyl, n-C18:0) + Diphosphate  (cytosol)

46. Lysophospholipase L2 (2-acylglycerophosphoethanolamine, n-C18:1)
   2-Acyl-sn-glycero-3-phosphoethanolamine (n-C18:1) + H2O → Sn-Glycero-3-phosphoethanolamine + H+ + Octadecenoate (n-C18:1)  (cytosol)

47. 2-acyl-glycerophospho-glycerol acyltransferase (n-C18:1)
   2-Acyl-sn-glycero-3-phosphoglycerol (n-C18:1) + ATP + Octadecenoate (n-C18:1) → AMP + Phosphatidylglycerol (dioctadec-11-enoyl, n-C18:1) + Diphosphate  (cytosol)

48. Lysophospholipase L2 (2-acylglycerophosphoglycerol, n-C18:1)
   2-Acyl-sn-glycero-3-phosphoglycerol (n-C18:1) + H2O → Glycerophosphoglycerol + H+ + Octadecenoate (n-C18:1)  (cytosol)

49. Glycerophosphodiester phosphodiesterase (Glycerophosphoglycerol), EC 3.1.4.46
   Glycerophosphoglycerol + H2O → Glycerol + Glycerol 3-phosphate + H+  (cytosol)
   Genes: WP_090409405.1

50. Phosphatidylglycerol phosphate phosphatase (periplasm, n-C18:1), EC 3.1.3.27
   H2O + Phosphatidylglycerophosphate (dioctadec-11-enoyl, n-C18:1) → Phosphatidylglycerol (dioctadec-11-enoyl, n-C18:1) + Phosphate  (periplasm)

51. Phospholipase A1 (phosphatidylglycerol, n-C18:1) (periplasm)
   H2O + Phosphatidylglycerol (dioctadec-11-enoyl, n-C18:1) → 2-Acyl-sn-glycero-3-phosphoglycerol (n-C18:1) + H+ + Octadecenoate (n-C18:1)  (periplasm)
   Genes: WP_090406746.1

52. Phospholipase A1 (phosphatidylethanolamine, n-C12:0) (periplasm)
   H2O + Phosphatidylethanolamine (didodecanoyl, n-C12:0) → 2-Acyl-sn-glycero-3-phosphoethanolamine (n-C12:0) + Dodecanoate (n-C12:0) + H+  (periplasm)
   Genes: WP_090406746.1

53. Phospholipase A1 (phosphatidylethanolamine, n-C14:1) (periplasm)
   H2O + Phosphatidylethanolamine (ditetradec-7-enoyl, n-C14:1) → 2-Acyl-sn-glycero-3-phosphoethanolamine (n-C14:1) + H+ + Tetradecenoate (n-C14:1)  (periplasm)
   Genes: WP_090406746.1

54. Phospholipase A1 (phosphatidylethanolamine, n-C18:0) (periplasm), EC 3.1.1.32
   H2O + Phosphatidylethanolamine (dioctadecanoyl, n-C18:0) → 2-Acyl-sn-glycero-3-phosphoethanolamine (n-C18:0) + H+ + Octadecanoate (n-C18:0)  (periplasm)
   Genes: WP_090406746.1

55. Phospholipase A1 (phosphatidylethanolamine, n-C18:1) (periplasm)
   H2O + Phosphatidylethanolamine (dioctadec-11-enoyl, n-C18:1) → 2-Acyl-sn-glycero-3-phosphoethanolamine (n-C18:1) + H+ + Octadecenoate (n-C18:1)  (periplasm)
   Genes: WP_090406746.1

56. Phospholipase A1 (phosphatidylglycerol, n-C12:0) (periplasm)
   H2O + Phosphatidylglycerol (didodecanoyl, n-C12:0) → 2-Acyl-sn-glycero-3-phosphoglycerol (n-C12:0) + Dodecanoate (n-C12:0) + H+  (periplasm)
   Genes: WP_090406746.1

57. Phospholipase A1 (phosphatidylglycerol, n-C14:0) (periplasm)
   H2O + Phosphatidylglycerol (ditetradecanoyl, n-C14:0) → 2-Acyl-sn-glycero-3-phosphoglycerol (n-C14:0) + H+ + Tetradecanoate (n-C14:0)  (periplasm)
   Genes: WP_090406746.1

58. Phospholipase A1 (phosphatidylglycerol, n-C14:1) (periplasm)
   H2O + Phosphatidylglycerol (ditetradec-7-enoyl, n-C14:1) → 2-Acyl-sn-glycero-3-phosphoglycerol (n-C14:1) + H+ + Tetradecenoate (n-C14:1)  (periplasm)
   Genes: WP_090406746.1

59. Phospholipase A1 (phosphatidylglycerol, n-C16:0) (periplasm)
   H2O + Phosphatidylglycerol (dihexadecanoyl, n-C16:0) → 2-Acyl-sn-glycero-3-phosphoglycerol (n-C16:0) + H+ + Hexadecanoate (n-C16:0)  (periplasm)
   Genes: WP_090406746.1

60. Phospholipase A1 (phosphatidylglycerol, n-C16:1) (periplasm)
   H2O + Phosphatidylglycerol (dihexadec-9-enoyl, n-C16:1) → 2-Acyl-sn-glycero-3-phosphoglycerol (n-C16:1) + H+ + Hexadecenoate (n-C16:1)  (periplasm)
   Genes: WP_090406746.1

61. Phospholipase A1 (phosphatidylglycerol, n-C18:0) (periplasm)
   H2O + Phosphatidylglycerol (dioctadecanoyl, n-C18:0) → 2-Acyl-sn-glycero-3-phosphoglycerol (n-C18:0) + H+ + Octadecanoate (n-C18:0)  (periplasm)
   Genes: WP_090406746.1

62. Phospholipase A2 (phosphatidate, n-C12:0) (periplasm), EC 3.1.1.4
   H2O + 1,2-didodecanoyl-sn-glycerol 3-phosphate → 1-dodecanoyl-sn-glycerol 3-phosphate + Dodecanoate (n-C12:0) + H+  (periplasm)
   Genes: WP_090406746.1

63. Lysophospholipase L1 (2-acylglycerophosphotidate, n-C12:0) (periplasm), EC 3.1.1.5
   1-dodecanoyl-sn-glycerol 3-phosphate + H2O → Dodecanoate (n-C12:0) + Glycerol 3-phosphate + H+  (periplasm)

64. Phospholipase A2 (phosphatidate, n-C14:0) (periplasm), EC 3.1.1.4
   H2O + 1,2-ditetradecanoyl-sn-glycerol 3-phosphate → 1-tetradecanoyl-sn-glycerol 3-phosphate + H+ + Tetradecanoate (n-C14:0)  (periplasm)
   Genes: WP_090406746.1

65. Lysophospholipase L1 (2-acylglycerophosphotidate, n-C14:0) (periplasm), EC 3.1.1.5
   1-tetradecanoyl-sn-glycerol 3-phosphate + H2O → Glycerol 3-phosphate + H+ + Tetradecanoate (n-C14:0)  (periplasm)

66. Phospholipase A2 (phosphatidate, n-C14:1) (periplasm), EC 3.1.1.4
   H2O + 1,2-ditetradec-7-enoyl-sn-glycerol 3-phosphate → 1-tetradec-7-enoyl-sn-glycerol 3-phosphate + H+ + Tetradecenoate (n-C14:1)  (periplasm)
   Genes: WP_090406746.1

67. Lysophospholipase L1 (2-acylglycerophosphotidate, n-C14:1) (periplasm), EC 3.1.1.5
   1-tetradec-7-enoyl-sn-glycerol 3-phosphate + H2O → Glycerol 3-phosphate + H+ + Tetradecenoate (n-C14:1)  (periplasm)

68. Phospholipase A2 (phosphatidate, n-C16:0) (periplasm), EC 3.1.1.4
   H2O + 1,2-dihexadecanoyl-sn-glycerol 3-phosphate → 1-hexadecanoyl-sn-glycerol 3-phosphate + H+ + Hexadecanoate (n-C16:0)  (periplasm)
   Genes: WP_090406746.1

69. Lysophospholipase L1 (2-acylglycerophosphotidate, n-C16:0) (periplasm), EC 3.1.1.5
   1-hexadecanoyl-sn-glycerol 3-phosphate + H2O → Glycerol 3-phosphate + H+ + Hexadecanoate (n-C16:0)  (periplasm)

70. Phospholipase A2 (phosphatidate, n-C16:1) (periplasm)
   H2O + 1,2-dihexadec-9-enoyl-sn-glycerol 3-phosphate → 1-hexadec-9-enoyl-sn-glycerol 3-phosphate + H+ + Hexadecenoate (n-C16:1)  (periplasm)
   Genes: WP_090406746.1

71. Lysophospholipase L1 (2-acylglycerophosphotidate, n-C16:1) (periplasm)
   1-hexadec-9-enoyl-sn-glycerol 3-phosphate + H2O → Glycerol 3-phosphate + H+ + Hexadecenoate (n-C16:1)  (periplasm)

72. Phospholipase A2 (phosphatidate, n-C18:0) (periplasm), EC 3.1.1.4
   H2O + 1,2-dioctadecanoyl-sn-glycerol 3-phosphate → 1-octadecanoyl-sn-glycerol 3-phosphate + H+ + Octadecanoate (n-C18:0)  (periplasm)
   Genes: WP_090406746.1

73. Lysophospholipase L1 (2-acylglycerophosphotidate, n-C18:0) (periplasm), EC 3.1.1.5
   1-octadecanoyl-sn-glycerol 3-phosphate + H2O → Glycerol 3-phosphate + H+ + Octadecanoate (n-C18:0)  (periplasm)

74. Phospholipase A2 (phosphatidate, n-C18:1) (periplasm)
   H2O + 1,2-dioctadec-11-enoyl-sn-glycerol 3-phosphate → 1-octadec-11-enoyl-sn-glycerol 3-phosphate + H+ + Octadecenoate (n-C18:1)  (periplasm)
   Genes: WP_090406746.1

75. Lysophospholipase L1 (2-acylglycerophosphotidate, n-C18:1) (periplasm)
   1-octadec-11-enoyl-sn-glycerol 3-phosphate + H2O → Glycerol 3-phosphate + H+ + Octadecenoate (n-C18:1)  (periplasm)

76. Phospholipase A2 (phosphatidylethanolamine, n-C14:0) (periplasm)
   H2O + Phosphatidylethanolamine (ditetradecanoyl, n-C14:0) → 1-Acyl-sn-glycero-3-phosphoethanolamine (n-C14:0) + H+ + Tetradecanoate (n-C14:0)  (periplasm)
   Genes: WP_090406746.1

77. Lysophospholipase L1 (2-acylglycerophosphoethanolamine, n-C14:0) (periplasm)
   1-Acyl-sn-glycero-3-phosphoethanolamine (n-C14:0) + H2O → Sn-Glycero-3-phosphoethanolamine + H+ + Tetradecanoate (n-C14:0)  (periplasm)

78. Phospholipase A2 (phosphatidylethanolamine, n-C16:0) (periplasm)
   H2O + Phosphatidylethanolamine (dihexadecanoyl, n-C16:0) → 1-Acyl-sn-glycero-3-phosphoethanolamine (n-C16:0) + H+ + Hexadecanoate (n-C16:0)  (periplasm)
   Genes: WP_090406746.1

79. Lysophospholipase L1 (2-acylglycerophosphoethanolamine, n-C16:0) (periplasm)
   1-Acyl-sn-glycero-3-phosphoethanolamine (n-C16:0) + H2O → Sn-Glycero-3-phosphoethanolamine + H+ + Hexadecanoate (n-C16:0)  (periplasm)

80. Phospholipase A2 (phosphatidylethanolamine, n-C16:1) (periplasm)
   H2O + Phosphatidylethanolamine (dihexadec-9enoyl, n-C16:1) → 1-Acyl-sn-glycero-3-phosphoethanolamine (n-C16:1) + H+ + Hexadecenoate (n-C16:1)  (periplasm)
   Genes: WP_090406746.1

81. Lysophospholipase L1 (2-acylglycerophosphoethanolamine, n-C16:1) (periplasm)
   1-Acyl-sn-glycero-3-phosphoethanolamine (n-C16:1) + H2O → Sn-Glycero-3-phosphoethanolamine + H+ + Hexadecenoate (n-C16:1)  (periplasm)

Genes: WP_090404501.1, WP_090409938.1, WP_090409179.1, WP_090404464.1, WP_090409405.1, WP_090406746.1, WP_090407474.1, WP_090409263.1

Subsystem: Glycerophospholipid metabolism